One subsystem of 1032071.3 (emmamglass/PATHGENN), a genome-scale metabolic model of Arcobacter thermotolerans D2610: 15 reactions and 8 genes.
The model file names no subsystems; reactions are grouped by the subsystem or pathway that their identifiers have in BiGG, VMH, KEGG or MetaCyc, so a group may be only a fragment of its pathway.
Gene identifiers with a prefix, such as gao:A2G06_02320, appear to be sequence matches in KEGG and can belong to other species.

1. Phosphatidylcholine phosphatidohydrolase, EC 3.1.4.4
   Lecithin + H2O <-> Choline + H+ + 1,2-diacyl-sn-glycerol 3-phosphate  (cytosol)
   Genes: gao:A2G06_02320

2. Phosphatidylethanolamine phosphatidohydrolase, EC 3.1.4.4
   Phosphatidylethanolamine + H2O <-> 1,2-diacyl-sn-glycerol 3-phosphate + H+ + Aminoethanol  (cytosol)
   Genes: gao:A2G06_02320

3. CTP:phosphatidate cytidyltransferase, EC 2.7.7.41
   CTP + 1,2-diacyl-sn-glycerol 3-phosphate <-> PPi + CDP-diacylglycerol  (cytosol)
   Genes: acre:ACRYA_1819

4. CDPdiacylglycerol:sn-glycerol-3-phosphate 3-phosphatidyltransferase, EC 2.7.8.5
   Glycerol-3-phosphate + CDP-diacylglycerol <-> Phosphatidylglycerophosphate + CMP + H+  (cytosol)
   Genes: acre:ACRYA_0868

5. Phosphatidylglycerophosphate phosphohydrolase, EC 3.1.3.27
   H2O + Phosphatidylglycerophosphate <-> Phosphatidylglycerol + Phosphate  (cytosol)
   Genes: acre:ACRYA_1902

6. Phosphatidylglycerol cholinephosphohydrolase, EC 3.1.4.3
   Phosphatidylglycerol + H2O <-> H+ + Glycerol-3-phosphate + 1,2-Diacyl-sn-glycerol  (cytosol)

7. 1.1.1.8-RXN, EC 1.1.1.94
   Glycerol-3-phosphate + NAD <-> NADH + H+ + Glycerone-phosphate  (cytosol)
   Genes: acre:ACRYA_1977

8. Glycerol-3-Phosphate Dehydrogenase (Nad(P)+)-(Nadp), EC 1.1.1.94
   NADP + Glycerol-3-phosphate <-> NADPH + H+ + Glycerone-phosphate  (cytosol)
   Genes: acre:ACRYA_1977

9. CTP:sn-glycerol-3-phosphate cytidylyltransferase, EC 2.7.7.39
   CTP + Glycerol-3-phosphate <-> CDPglycerol + PPi  (cytosol)
   Genes: acre:ACRYA_0132

10. Phosphatidylcholine 2-acylhydrolase, EC 3.1.1.4
   H2O + Lecithin <-> 2-Lysolecithin + Fatty acid + H+  (cytosol)
   Genes: acre:ACRYA_1079

11. Phosphatidylcholine 1-acylhydrolase, EC 3.1.1.32
   H2O + Lecithin <-> 3-Lysolecithin + H+ + Fatty acid  (cytosol)
   Genes: acre:ACRYA_1079

12. Phosphatidylserine 1-acylhydrolase, EC 3.1.1.32
   H2O + ps_BS <-> 2-Acyl-sn-glycero-3-phosphoserine + Carboxylic acid + H+  (cytosol)
   Genes: acre:ACRYA_1079

13. Phosphatidylethanolamine 2-acylhydrolase, EC 3.1.1.4
   H2O + Phosphatidylethanolamine <-> L-2-Lysophosphatidylethanolamine + Carboxylic acid + H+  (cytosol)
   Genes: acre:ACRYA_1079

14. Phosphatidylethanolamine 1-acylhydrolase, EC 3.1.1.32
   H2O + Phosphatidylethanolamine <-> L-1-Lysophosphatidylethanolamine + Carboxylic acid + H+  (cytosol)
   Genes: acre:ACRYA_1079

15. Phsophatidyl-L-serine carboxy-lyase, EC 4.1.1.65
   H+ + ps_BS <-> CO2 + Phosphatidylethanolamine  (cytosol)
   Genes: acre:ACRYA_1760

Genes: gao:A2G06_02320, acre:ACRYA_1819, acre:ACRYA_1079, acre:ACRYA_1760, acre:ACRYA_1977, acre:ACRYA_0868, acre:ACRYA_1902, acre:ACRYA_0132

Subsystem: Glycerophospholipid metabolism